Organism: Kribbella jejuensis. Proteins placed by automatic annotation (unreviewed entries).

Member: aldose 1-epimerase (EC 5.1.3.3). Genes: FB475_2354 (A0A542ES85)
  alpha-D-glucose = beta-D-glucose [RHEA:10264]

Pathway: hexose metabolism (carbohydrate metabolism) in Kribbella jejuensis.
